A KEGG organism pathway
Organism: Notechis scutatus (mainland tiger snake) (Eukaryotes > Animals > Reptiles > Squamata)
The steps and any description are KEGG's general ones. This genome's genes are matched to them by orthology.

## Interactions and regulation (reference wiring, genes placed by orthology)
* Key: -> activation, -| inhibition, => induced expression, =| repressed expression, --- binding, -+- dissociation, ..> indirect effect, -/- lost interaction, ... state change.
* GSK3B -| CCND1/CCND3 (phosphorylation)
* the complex of RBL1 + E2F4/E2F5 + TFDP1 =| MYC
* MYC -| ZBTB17
* ZBTB17 => 113415046 [CDKN2B]
* 113415046 [CDKN2B] -| the complex of CDK4/CDK6 + CCND1/CCND3
* the complex of CDK4/CDK6 + CCND1/CCND3 -| RBL1/RBL2; RB1 (phosphorylation)
* RBL1/RBL2 -+- the complex of TFDP1 + E2F4/E2F5
* RB1 -+- the complex of TFDP1 + E2F1/E2F2/E2F3
* the complex of TFDP1 + E2F1/E2F2/E2F3 => CCNE1/CCNE2
* the complex of SMAD4 + SMAD3 => 113415046 [CDKN2B]; CDKN1A/113418767 [CDKN1A]/113419729 [CDKN1A]
* the complex of SMAD4 + SMAD3 =| MYC
* CDKN1A/113418767 [CDKN1A]/113419729 [CDKN1A] -| the complex of CDK4/CDK6 + CCND1/CCND3; the complex of CDK2 + CCNE1/CCNE2; the complex of CDK2 + CCNA2/CCNA1
* the complex of CDK2 + CCNE1/CCNE2 -| CDKN1B/CDKN1C; RB1 (phosphorylation)
* CDKN1B/CDKN1C --- the complex of CDK4/CDK6 + CCND1/CCND3
* CDKN1B/CDKN1C -| the complex of CDK2 + CCNA2/CCNA1
* the complex of CDK2 + CCNA2/CCNA1 -| CDC6; RB1; E2F1/E2F2/E2F3; FZR1 (phosphorylation)
* TGFB1/TGFB2/TGFB3 -> SMAD3 (indirect effect)
* the complex of SKP1/CUL1/RBX1 + SKP2 -| CDKN1B/CDKN1C; CDKN1A/113418767 [CDKN1A]/113419729 [CDKN1A] (ubiquitination)
* 113415045 [CDKN2A] -| MDM2
* MDM2 -| RB1; TP53
* TP53 => CDKN1A/113418767 [CDKN1A]/113419729 [CDKN1A]; GADD45A/GADD45G/GADD45B; SFN
* GADD45A/GADD45G/GADD45B -> PCNA
* GADD45A/GADD45G/GADD45B -| CCNB1/CCNB3
* PCNA -| the complex of CDK4/CDK6 + CCND1/CCND3
* SFN -| CCNB1/CCNB3
* CREBBP/EP300 -> TP53
* PRKDC -> TP53 (phosphorylation)
* ATM/ATR -> TP53; CHEK1/CHEK2 (phosphorylation)
* CHEK1/CHEK2 -> TP53 (phosphorylation)
* CHEK1/CHEK2 -| CDC25C (phosphorylation)
* CDC25C -> CDK1 (dephosphorylation)
* TTK -> MAD1L1 (phosphorylation)
* MAD1L1 -> MAD2L1/MAD2L2
* 113415045 [CDKN2A] -| the complex of CDK4/CDK6 + CCND1/CCND3
* CDKN2C -| the complex of CDK4/CDK6 + CCND1/CCND3
* CDKN2D -| the complex of CDK4/CDK6 + CCND1/CCND3
* YWHAB group (YWHAB, YWHAQ, YWHAZ, YWHAE, YWHAG) --- CDC25C
* the complex of BUB1B + MAD2L1/MAD2L2 + BUB3 -| ANAPC1 group (ANAPC1, ANAPC2, CDC27, ANAPC4, ANAPC5, CDC16, ANAPC7, CDC23, ANAPC10, ANAPC11, CDC26, ANAPC13, ANAPC16)
* the complex of CDC20/113418923 [CDC20] + ANAPC1 group -| PTTG1/113421235 [PTTG] (ubiquitination)
* the complex of CDC20/113418923 [CDC20] + ANAPC1 group -> the complex of FZR1 + ANAPC1 group (indirect effect)
* PTTG1/113421235 [PTTG] -| ESPL1
* ESPL1 -| the complex of SMC3 + STAG2/STAG1/113411671 [STAG1_2] + RAD21 + SMC1A/SMC1B
* the complex of FZR1 + ANAPC1 group -| PLK1 (ubiquitination)
* PLK1 -> CDC25C (phosphorylation)
* PLK1 -| PKMYT1 (phosphorylation)
* PKMYT1 -| CDK1 (phosphorylation)
* the complex of CDK7 + CCNH -> CDK1; CDK2 (phosphorylation)
* the complex of CDK1 + CCNA2/CCNA1 phosphorylates RB1
* the complex of CDK1 + CCNB1/CCNB3 -> PLK1 (phosphorylation)
* the complex of SKP1/CUL1/RBX1 + SKP2 -| the complex of CDK2 + CCNE1/CCNE2 (ubiquitination)
* ABL1 --- RB1
* HDAC2/HDAC1 --- RB1
* WEE1/WEE2 -| CDK1 (phosphorylation)
* the complex of FBXO5 + ANAPC1 group -| FZR1
* CDC14A/CDC14B -> the complex of FZR1 + ANAPC1 group (dephosphorylation)
* TP53 =| CDKN1A/113418767 [CDKN1A]/113419729 [CDKN1A]
* CDKN1A/113418767 [CDKN1A]/113419729 [CDKN1A] -| FBXO5 (indirect effect)

## Genes
* CDK1 (113416395): cyclin-dependent kinase 1 [K02087; EC 2.7.11.22, 2.7.11.23]
* CDK4 (113418439): cyclin-dependent kinase 4 [K02089; EC 2.7.11.22]
* CDK6 (113417344): cyclin-dependent kinase 6 isoform X1 [K02091; EC 2.7.11.22]
* BUB3 (113413102): mitotic checkpoint protein BUB3 isoform X1 [K02180]
* CDK7 (113413936): cyclin-dependent kinase 7 [K02202; EC 2.7.11.22, 2.7.11.23]
* CDK2 (113419392): cyclin-dependent kinase 2 [K02206; EC 2.7.11.22]
* MCM5 (113432771): DNA replication licensing factor MCM5 [K02209; EC 5.6.2.3]
* MCM7 (113425346): DNA replication licensing factor MCM7 [K02210; EC 5.6.2.3]
* MCM4 (113413842): DNA replication licensing factor MCM4 [K02212; EC 5.6.2.3]
* CDC6 (113419988): cell division control protein 6 [K02213]
* CDC7 (113416310): LOW QUALITY PROTEIN: cell division cycle 7-related protein kinase [K02214; EC 2.7.11.1]
* CHEK1 (113427162): serine/threonine-protein kinase Chk1 isoform X1 [K02216; EC 2.7.11.1]
* ESPL1 (113416193): separin [K02365; EC 3.4.22.49]
* MAD2L1 (113411811): mitotic spindle assembly checkpoint protein MAD2A [K02537]
* MCM2 (113417884): DNA replication licensing factor MCM2 [K02540; EC 5.6.2.3]
* MCM3 (113421899): DNA replication licensing factor MCM3 [K02541; EC 5.6.2.3]
* MCM6 (113410710): DNA replication licensing factor MCM6 [K02542; EC 5.6.2.3]
* ORC1 (113410887): origin recognition complex subunit 1 [K02603]
* ORC2 (113412363): origin recognition complex subunit 2 isoform X1 [K02604]
* ORC3 (113411477): origin recognition complex subunit 3 isoform X1 [K02605]
* ORC4 (113415906): origin recognition complex subunit 4 [K02606]
* ORC5 (113418376): origin recognition complex subunit 5 [K02607]
* ORC6 (113417545): origin recognition complex subunit 6 [K02608]
* GSK3B (113417236): glycogen synthase kinase-3 beta [K03083; EC 2.7.11.26]
* SKP1 (113425249): S-phase kinase-associated protein 1 isoform X1 [K03094]
* CUL1 (113421521): cullin 1 [K03347]
* ANAPC1 (113420292): anaphase-promoting complex subunit 1 [K03348]
* ANAPC2 (113424708): anaphase-promoting complex subunit 2 [K03349]
* CDC27 (113420026): cell division cycle protein 27 homolog isoform X1 [K03350]
* ANAPC4 (113424013): anaphase-promoting complex subunit 4 [K03351]
* ANAPC5 (113424928): anaphase-promoting complex subunit 5 [K03352]
* CDC16 (113411605): cell division cycle protein 16 homolog [K03353]
* ANAPC7 (113425046): anaphase-promoting complex subunit 7 [K03354]
* CDC23 (113415794): cell division cycle protein 23 homolog [K03355]
* ANAPC10 (113412884): anaphase-promoting complex subunit 10 isoform X1 [K03357]
* ANAPC11 (113411998): anaphase-promoting complex subunit 11 [K03358]
* CDC26 (113424856): anaphase-promoting complex subunit CDC26 [K03359]
* CDC20 (113418837): cell division cycle protein 20 homolog [K03363]
* 113418923: cell division cycle protein 20 homolog [K03363]
* FZR1 (113414228): cell division cycle 20-like protein 1, cofactor of APC complex [K03364]
* PPP2R1A (113423277): serine/threonine-protein phosphatase 2A 65 kDa regulatory subunit A alpha isoform [K03456]
* RBX1 (113432693): E3 ubiquitin-protein ligase RBX1 [K03868; EC 2.3.2.32]
* SKP2 (113411381): F-box and leucine-rich repeat protein 1 (S-phase kinase-associated protein 2) [K03875]
* MYC (113419634): myc proto-oncogene protein [K04377]
* PPP2CB (113415478): serine/threonine-protein phosphatase 2A catalytic subunit beta isoform [K04382; EC 3.1.3.16]
* GADD45A (113411095): growth arrest and DNA damage-inducible protein GADD45 alpha [K04402]
* GADD45G (113416315): growth arrest and DNA damage-inducible protein GADD45 gamma [K04402]
* GADD45B (113430869): growth arrest and DNA damage-inducible protein GADD45 beta [K04402]
* TP53 (113427879): cellular tumor antigen p53-like [K04451]
* CREBBP (113422398): CREB-binding protein isoform X1 [K04498; EC 2.3.1.48]
* EP300 (113432691): histone acetyltransferase p300 isoform X1 [K04498; EC 2.3.1.48]
* SMAD4 (113411346): mothers against decapentaplegic homolog 4 [K04501]
* CCND1 (113410261): G1/S-specific cyclin-D1 [K04503]
* RBL1 (113423693): retinoblastoma-like protein 1 [K04681]
* E2F4 (113414909): transcription factor E2F4 isoform X1 [K04682]
* E2F5 (113428663): transcription factor E2F5 [K04682]
* TFDP1 (113411600): transcription factor Dp-1 [K04683]
* 113415046: cyclin-dependent kinase inhibitor 2B [K04685]
* ATM (113423796): serine-protein kinase ATM isoform X1 [K04728; EC 2.7.11.1]
* PCNA (113426946): proliferating cell nuclear antigen [K04802]
* CDC25C (113415708): M-phase inducer phosphatase 3 [K05867; EC 3.1.3.48]
* CCNB1 (113413884): G2/mitotic-specific cyclin-B1 [K05868]
* HDAC2 (113411561): histone deacetylase 2 [K06067; EC 3.5.1.98]
* HDAC1 (113416044): histone deacetylase 1 [K06067; EC 3.5.1.98]
* RB1 (113419577): retinoblastoma-associated protein isoform X1 [K06618]
* ABL1 (113428766): tyrosine-protein kinase ABL1 [K06619; EC 2.7.10.2]
* E2F3 (113413597): transcription factor E2F3 [K06620]
* 113415045: cyclin-dependent kinase inhibitor 2A [K06621]
* CDKN2C (113411010): cyclin-dependent kinase inhibitor 2C [K06622]
* CDKN2D (113419974): cyclin-dependent kinase inhibitor 2D [K06623]
* CDKN1B (113419730): cyclin-dependent kinase inhibitor 1B [K06624]
* 113418767: cyclin-dependent kinase inhibitor 1A [K06625]
* CDKN1A (113418990): cyclin-dependent kinase inhibitor 1A [K06625]
* 113419729: cyclin-dependent kinase inhibitor 1A [K06625]
* CCNE1 (113417495): G1/S-specific cyclin-E1 [K06626]
* CCNE2 (113428197): G1/S-specific cyclin-E2 [K06626]
* CCNA2 (113411892): cyclin-A2 [K06627]
* CCNA1 (113421495): cyclin-A1 [K06627]
* CDC45 (113424601): cell division control protein 45 [K06628]
* DBF4 (113421123): protein DBF4 [K06629]
* YWHAE (113426562): 14-3-3 protein epsilon [K06630]
* PLK1 (113425845): serine/threonine-protein kinase PLK1 [K06631; EC 2.7.11.21]
* PLK1 (113430667): serine/threonine-protein kinase PLK1-like [K06631; EC 2.7.11.21]
* WEE1 (113412600): wee1-like protein kinase [K06632; EC 2.7.11.1]
* WEE2 (113432844): wee1-like protein kinase 2 [K06632; EC 2.7.11.1]
* PKMYT1 (113418592): membrane-associated tyrosine- and threonine-specific cdc2-inhibitory kinase [K06633; EC 2.7.11.1]
* CCNH (113415000): cyclin H [K06634]
* 113421235: securin-like isoform X1 [K06635]
* PTTG1 (113421326): securin-like isoform X1 [K06635]
* SMC1A (113417672): structural maintenance of chromosomes protein 1A [K06636]
* SMC1B (113427278): structural maintenance of chromosomes protein 1B [K06636]
* BUB1B (113409954): LOW QUALITY PROTEIN: mitotic checkpoint serine/threonine-protein kinase BUB1 beta [K06637; EC 2.7.11.1]
* CDC14A (113414765): dual specificity protein phosphatase CDC14A isoform X1 [K06639; EC 3.1.3.16, 3.1.3.48]
* CDC14B (113416448): dual specificity protein phosphatase CDC14B isoform X1 [K06639; EC 3.1.3.16, 3.1.3.48]
* ATR (113410159): serine/threonine-protein kinase ATR [K06640; EC 2.7.11.1]
* CHEK2 (113423945): serine/threonine-protein kinase Chk2 isoform X1 [K06641; EC 2.7.11.1]
* PRKDC (113413841): DNA-dependent protein kinase catalytic subunit [K06642; EC 2.7.11.1]
* MDM2 (113412263): E3 ubiquitin-protein ligase Mdm2 isoform X1 [K06643; EC 2.3.2.27]
* SFN (113417597): 14-3-3 protein sigma [K06644]
* SMC3 (113416598): structural maintenance of chromosomes protein 3 isoform X1 [K06669]
* RAD21 (113427175): double-strand-break repair protein rad21 homolog [K06670]
* 113411671: cohesin subunit SA-2-like isoform X1 [K06671]
* STAG2 (113416732): cohesin subunit SA-2 [K06671]
* STAG1 (113425217): cohesin subunit SA-1 isoform X1 [K06671]
* NIPBL (113411382): nipped-B-like protein isoform X1 [K06672]
* MAD1L1 (113425204): mitotic spindle assembly checkpoint protein MAD1 [K06679]
* TTK (113410548): dual specificity protein kinase TTK [K08866; EC 2.7.12.1]
* E2F2 (113417641): transcription factor E2F2 [K09389]
* CDKN1C (113412552): cyclin-dependent kinase inhibitor 1C [K09993]
* CCND3 (113418146): G1/S-specific cyclin-D3 [K10152]
* FBXO5 (113420413): F-box only protein 5 [K10292]
* ZBTB17 (113423131): zinc finger and BTB domain-containing protein 17 isoform X1 [K10500]
* 113428944: DNA replication factor Cdt1-like [K10727]
* CDT1 (113431326): DNA replication factor Cdt1-like [K10727]
* ATRX (113423484): transcriptional regulator ATRX [K10779]
* MAU2 (113422298): MAU2 chromatid cohesion factor homolog [K11266]
* PDS5B (113416896): sister chromatid cohesion protein PDS5 homolog B [K11267]
* PDS5A (113417129): sister chromatid cohesion protein PDS5 homolog A [K11267]
* ESCO1 (113413764): N-acetyltransferase ESCO1 [K11268; EC 2.3.1.-]
* ESCO2 (113414589): N-acetyltransferase ESCO2 [K11268; EC 2.3.1.-]
* DDX11 (113431141): ATP-dependent DNA helicase DDX11 [K11273; EC 5.6.2.7]
* HDAC8 (113423052): histone deacetylase 8 isoform X1 [K11405; EC 3.5.1.98]
* 113410492: aurora kinase C-like [K11479; EC 2.7.11.1]
* 113427319: aurora kinase C-like [K11479; EC 2.7.11.1]
* SGO1 (113415947): shugoshin 1 [K11580]
* PPP2R5E (113413688): serine/threonine-protein phosphatase 2A 56 kDa regulatory subunit epsilon isoform isoform X1 [K11584]
* PPP2R5C (113420339): serine/threonine-protein phosphatase 2A 56 kDa regulatory subunit gamma isoform isoform X1 [K11584]
* PPP2R5A (113422185): serine/threonine-protein phosphatase 2A 56 kDa regulatory subunit alpha isoform isoform X1 [K11584]
* PPP2R5D (113422876): serine/threonine-protein phosphatase 2A 56 kDa regulatory subunit delta isoform isoform X1 [K11584]
* PPP2R5B (113424179): serine/threonine-protein phosphatase 2A 56 kDa regulatory subunit beta isoform [K11584]
* ANAPC13 (113428686): anaphase-promoting complex subunit 13 [K12456]
* TGFB1 (113426022): transforming growth factor beta-1 [K13375]
* TGFB2 (113421978): transforming growth factor beta-2 [K13376]
* TGFB3 (113410027): transforming growth factor beta-3 isoform X1 [K13377]
* MAD2L2 (113427978): mitotic spindle assembly checkpoint protein MAD2B [K13728]
* YWHAB (113410451): 14-3-3 protein beta/theta/zeta [K16197]
* YWHAQ (113416462): 14-3-3 protein beta/theta/zeta [K16197]
* YWHAZ (113427727): 14-3-3 protein beta/theta/zeta [K16197]
* YWHAG (113415155): 14-3-3 protein gamma/eta [K16198]
* RBL2 (113422614): retinoblastoma-like protein 2 isoform X1 [K16332]
* CDCA5 (113423839): sororin [K17390]
* E2F1 (113421353): transcription factor E2F1 [K17454]
* CCNB3 (113423091): G2/mitotic-specific cyclin-B3 [K21771]
* TRIP13 (113419092): pachytene checkpoint protein 2 homolog [K22399]
* SMAD3 (113415620): mothers against decapentaplegic homolog 3 [K23605]
* WAPL (113416385): wings apart-like protein homolog isoform X1 [K25163]
* ANAPC16 (113421028): anaphase-promoting complex subunit 16 isoform X1 [K25229]
* MAD2L1BP (113420924): MAD2L1-binding protein [K26093]
* MTBP (113426997): Mdm2-binding protein [K26116]
* TICRR (113421474): Treslin [K26117]

The pathway described above: Cell cycle - Notechis scutatus (mainland tiger snake)
KEGG pathway nss04110
Class: Cellular Processes > Cell growth and death

Mitotic cell cycle progression is accomplished through a reproducible sequence of events, DNA replication (S phase) and mitosis (M phase) separated temporally by gaps known as G1 and G2 phases. Cyclin-dependent kinases (CDKs) are key regulatory enzymes, each consisting of a catalytic CDK subunit and an activating cyclin subunit. CDKs regulate the cell's progression through the phases of the cell cycle by modulating the activity of key substrates. Downstream targets of CDKs include transcription factor E2F and its regulator Rb. Precise activation and inactivation of CDKs at specific points in the cell cycle are required for orderly cell division. Cyclin-CDK inhibitors (CKIs), such as p16Ink4a, p15Ink4b, p27Kip1, and p21Cip1, are involved in the negative regulation of CDK activities, thus providing a pathway through which the cell cycle is negatively regulated. Eukaryotic cells respond to DNA damage by activating signaling pathways that promote cell cycle arrest and DNA repair. In response to DNA damage, the checkpoint kinase ATM phosphorylates and activates Chk2, which in turn directly phosphorylates and activates p53 tumor suppressor protein. p53 and its transcriptional targets play an important role in both G1 and G2 checkpoints. ATR-Chk1-mediated protein degradation of Cdc25A protein phosphatase is also a mechanism conferring intra-S-phase checkpoint activation.
